A KEGG organism pathway
Organism: Candidatus Pseudothioglobus singularis (Prokaryotes > Bacteria > other Gammaproteobacteria > Pseudothioglobus)
Derived from the reference map by orthology, which does not show that the pathway is active here.

Reactions
  Nitrate <=> Nitrite. Nitrite + Acceptor + H2O <=> Nitrate + Reduced acceptor (R00798, EC 1.7.99.-). Catalysed by nitrate reductase gamma subunit: narI (W908_08525).
  Nitrate => Nitrite. Nitrate + Hydroquinone <=> Nitrite + Quinone + H2O (R09497, EC 1.7.5.1). Catalysed by nitrate reductase gamma subunit: narI.
  Ammonia => L-Glutamine. ATP + L-Glutamate + Ammonia <=> ADP + Orthophosphate + L-Glutamine (R00253, EC 6.3.1.2). Catalysed by glutamine synthetase: W908_02485, W908_01930, glnA (W908_04005), W908_05685, W908_01950.
  L-Glutamate <=> Ammonia. L-Glutamate + NADP+ + H2O <=> 2-Oxoglutarate + Ammonia + NADPH + H+ (R00248, EC 1.4.1.13). Catalysed by glutamate synthase (NADPH) large chain: W908_07850; glutamate synthase (NADPH) small chain: W908_06830.
  L-Glutamine => L-Glutamate. 2 L-Glutamate + NADP+ <=> L-Glutamine + 2-Oxoglutarate + NADPH + H+ (R00114, EC 1.4.1.13). Catalysed by glutamate synthase (NADPH) large chain: W908_07850; glutamate synthase (NADPH) small chain: W908_06830.
  2-Nitropropane => Nitrite. Ethylnitronate + Oxygen + Reduced FMN <=> Acetaldehyde + Nitrite + FMN + H2O (R00025, EC 1.13.12.16). Catalysed by nitronate monooxygenase: W908_01540.

Name of this pathway: Nitrogen metabolism - Candidatus Pseudothioglobus singularis
KEGG pathway tsn00910
Class: Metabolism > Energy metabolism
